A KEGG organism pathway
Organism: Kitasatospora setae (Prokaryotes > Bacteria > Actinomycetota > Kitasatospora)
Projected from a reference pathway through KEGG orthologs, so not all of it need apply to this organism.

## Genes
  trpE (KSE_20550): putative anthranilate synthase component I [K01657; EC 4.1.3.27]
  pabB1 (KSE_70660): putative p-aminobenzoate synthase [K01657; EC 4.1.3.27]
  pabA (KSE_70670): putative p-aminobenzoate synthase glutamine amidotransferase [K01658; EC 4.1.3.27]
  KSE_18050: putative phospho-2-dehydro-3-deoxyheptonate aldolase [K01626; EC 2.5.1.54]
  aroH (KSE_21560): putative phospho-2-dehydro-3-deoxyheptonate aldolase [K01626; EC 2.5.1.54]
  KSE_58320: putative phospho-2-dehydro-3-deoxyheptonate aldolase [K01626; EC 2.5.1.54]
  KSE_59050: putative phospho-2-dehydro-3-deoxyheptonate aldolase [K01626; EC 2.5.1.54]
  KSE_58300: putative isochorismatase [K20261; EC 3.3.2.15]
  KSE_59070: putative isochorismatase [K20261; EC 3.3.2.15]
  KSE_21580: putative anthranilate synthase [K13063; EC 2.6.1.86]
  KSE_58290: putative peptidase C26 family protein [K13063; EC 2.6.1.86]
  KSE_59080: putative anthranilate synthase [K13063; EC 2.6.1.86]
  kdpE (KSE_26660): putative two-component system response regulator [K07667]
  KSE_25120: putative glutamate decarboxylase [K01580; EC 4.1.1.15]
  KSE_36460: putative amino acid transporter [K20265]
  KSE_55970: putative ABC transporter substrate-binding protein [K02055]
  KSE_55950: putative ABC transporter permease protein [K02053]
  KSE_55960: putative ABC transporter permease protein [K02054]
  KSE_55940: putative ABC transporter ATP-binding protein [K02052]
  KSE_20280: putative branched-chain amino acid ABC transporter substrate-binding protein [K01999]
  KSE_44830: hypothetical protein [K01999]
  livH (KSE_20290): putative branched-chain amino acid ABC transporter permease protein [K01997]
  livM (KSE_20300): putative branched-chain amino acid ABC transporter permease protein [K01998]
  livG (KSE_20310): putative branched-chain amino acid ABC transporter ATP-binding protein [K01995]
  livF (KSE_20320): putative branched-chain amino acid ABC transporter ATP-binding protein [K01996]
  KSE_06670: putative metalloendopeptidase [K20273]
  fadD3 (KSE_17190): putative long-chain fatty-acid--CoA ligase [K01897; EC 6.2.1.3]
  fadD1 (KSE_21700): putative long-chain fatty-acid--CoA ligase [K01897; EC 6.2.1.3]
  fadD4 (KSE_25760): putative long-chain fatty-acid--CoA ligase [K01897; EC 6.2.1.3]
  fadD2 (KSE_62790): putative long-chain fatty-acid--CoA ligase [K01897; EC 6.2.1.3]
  bfmM (KSE_73410): acyl-CoA ligase [K01897; EC 6.2.1.3]
  KSE_36340: putative Crp family transcriptional regulator [K10914]
  KSE_70360: putative Crp family transcriptional regulator [K10914]
  KSE_73110: putative methyltransferase [K20331; EC 2.1.1.349]
  ribA3 (KSE_59160): putative GTP cyclohydrolase II [K01497; EC 3.5.4.25]
  ribA2 (KSE_64690): putative GTP cyclohydrolase II [K01497; EC 3.5.4.25]
  KSE_59150: hypothetical protein [K20332]
  KSE_59170: hypothetical protein [K20333]
  KSE_48050: putative diaminohydroxyphosphoribosylamino-pyrimidine deaminase [K11752; EC 3.5.4.26, 1.1.1.193]
  KSE_48150: putative peptide ABC transporter substrate-binding protein [K15580]
  KSE_48200: putative peptide ABC transporter substrate-binding protein [K15580]
  KSE_48160: putative peptide ABC transporter permease protein [K15581]
  KSE_48210: putative peptide ABC transporter permease protein [K15581]
  KSE_48170: putative peptide ABC transporter permease protein [K15582]
  KSE_48220: putative peptide ABC transporter permease protein [K15582]
  KSE_48180: putative peptide ABC transporter ATP-binding protein [K15583]
  KSE_48230: putative peptide ABC transporter ATP-binding protein [K15583]
  KSE_48190: putative peptide ABC transporter ATP-binding protein [K10823]
  KSE_48240: putative peptide ABC transporter ATP-binding protein [K10823]
  KSE_06780: putative peptide ABC transporter substrate-binding protein [K02035]
  KSE_15740: putative peptide ABC transporter substrate-binding protein [K02035]
  KSE_18530: putative peptide ABC transporter substrate-binding protein [K02035]
  bldKB (KSE_48280): putative peptide ABC transporter substrate-binding protein [K02035]
  KSE_50930: putative peptide ABC transporter substrate-binding protein [K02035]
  KSE_65380: putative serine/threonine protein kinase / ABC transporter substrate-binding protein [K02035]
  KSE_65650: putative peptide ABC transporter substrate-binding protein [K02035]
  KSE_66530: putative ABC transporter substrate-binding protein [K02035]
  KSE_67010: putative peptide ABC transporter substrate-binding protein [K02035]
  KSE_70880: putative peptide ABC transporter substrate-binding protein [K02035]
  KSE_74600: putative peptide ABC transporter substrate-binding protein [K02035]
  KSE_06790: putative peptide ABC transporter permease protein [K02033]
  KSE_10150: putative peptide ABC transporter permease protein [K02033]
  KSE_15750: putative peptide ABC transporter permease protein [K02033]
  KSE_18540: putative peptide ABC transporter permease protein [K02033]
  bldKC (KSE_48270): putative peptide ABC transporter permease protein [K02033]
  KSE_50940: putative peptide ABC transporter permease protein [K02033]
  KSE_65640: putative peptide ABC transporter permease protein [K02033]
  KSE_67030: putative peptide ABC transporter permease protein [K02033]
  KSE_70870: putative peptide ABC transporter permease protein [K02033]
  KSE_74590: putative peptide ABC transporter permease protein [K02033]
  KSE_06800: putative peptide ABC transporter permease protein [K02034]
  KSE_10160: putative peptide ABC transporter permease and ATP-binding protein [K02031, K02034]
  KSE_15760: putative peptide ABC transporter permease protein [K02034]
  KSE_18550: putative peptide ABC transporter permease protein [K02034]
  bldKA (KSE_48290): putative peptide ABC transporter permease protein [K02034]
  KSE_50920: putative peptide ABC transporter permease protein [K02034]
  KSE_65630: putative peptide ABC transporter permease protein [K02034]
  KSE_67020: putative peptide ABC transporter permease protein [K02034]
  KSE_70860: putative peptide ABC transporter permease protein [K02034]
  KSE_74580: putative peptide ABC transporter permease protein [K02034]
  KSE_06810: putative peptide ABC transporter ATP-binding protein [K02031]
  KSE_15770: putative peptide ABC transporter ATP-binding protein [K02031, K02032]
  KSE_18560: putative peptide ABC transporter ATP-binding protein [K02031, K02032]
  bldKD (KSE_48260): putative peptide ABC transporter ATP-binding protein [K02031]
  KSE_50950: putative peptide ABC transporter ATP-binding protein [K02031]
  KSE_65620: putative peptide ABC transporter ATP-binding protein [K02031, K02032]
  KSE_67040: putative peptide ABC transporter ATP-binding protein [K02031]
  KSE_70850: putative peptide ABC transporter ATP-binding protein [K02031, K02032]
  KSE_74570: putative peptide ABC transporter ATP-binding protein [K02031, K02032]
  KSE_50960: putative peptide ABC transporter ATP-binding protein [K02032]
  KSE_67050: putative peptide ABC transporter ATP-binding protein [K02032]
  KSE_28010: hypothetical protein [K03217]
  KSE_39150: putative OxaA family protein [K03217]
  secE (KSE_32070): putative preprotein translocase SecE subunit [K03073]
  secG (KSE_55430): putative preprotein translocase SecG subunit [K03075]
  secY (KSE_31420): putative preprotein translocase SecY subunit [K03076]
  KSE_14420: putative preprotein translocase YajC subunit [K03210]
  secA (KSE_29130): putative preprotein translocase SecA subunit [K03070; EC 7.4.2.8]
  ftsY (KSE_51760): putative signal recognition particle receptor [K03110]
  ffh (KSE_51820): putative signal recognition particle protein [K03106; EC 3.6.5.4]
  KSE_27710: putative phospholipase [K01114; EC 3.1.4.3]

## Compounds on the reference map, across all species
Oxygen; Orthophosphate; Sulfate; Succinate semialdehyde; 4-Aminobutanoate; L-Noradrenaline; L-Adrenaline; L-Fucose; N-Butyryl-L-homoserine lactone; N-(3-Oxooctanoyl)homoserine lactone; N-Heptanoylhomoserine lactone; N-(3-Hydroxy-7-cis-tetradecenoyl)homoserine lactone; 2-Heptyl-3-hydroxy-quinolone; AI-2; 3',5'-Cyclic diGMP; CAI-1; N-Acyl-L-homoserine lactone; cis-11-Methyl-2-dodecenoic acid; 2-Heptyl-4(1H)-quinolone; N-(4-Coumaroyl)-L-homoserine lactone; (4S)-4-Hydroxy-5-phosphooxypentane-2,3-dione; N-(3-Hydroxybutanoyl)-L-homoserine lactone; N-Hexanoyl-L-homoserine lactone; N-(3-Oxohexanoyl)-L-homoserine lactone; N-Octanoyl-L-homoserine lactone; N-3-Hydroxyoctanoyl-L-homoserine lactone; N-3-Oxo-dodecanoyl-L-homoserine lactone; cis-2-Dodecenoic acid; AIP-1; CSP; CSP; Blp; SHP2; SHP3; cCF10; iCF10; cAD1; iAD1; ComX pheromone; PhrA pentapeptide; PhrC pentapeptide; PhrE pentapeptide; PhrF pentapeptide; PhrG pentapeptide; PhrH pentapeptide; PhrK pentapeptide; NprX peptide; PapR peptide; AIP-2; AIP-3; AIP-4; AgrD peptide; AgrD1 peptide; GBAP; R-THMF

The pathway described above: Quorum sensing - Kitasatospora setae
KEGG pathway ksk02024
Class: Cellular Processes > Cellular community - prokaryotes

Quorum sensing (QS) is a regulatory system that allows bacteria to share information about cell density and adjust gene expression accordingly. All QS bacteria produce and release chemical signal molecules called autoinducers (AIs) that increase in concentration as a function of cell density. The most commonly studied AIs belong to one of the following three categories: acylated homoserine lactones, also referred to as AI-1, used by Gram-negative bacteria; peptide signals, used by Gram-positive bacteria; and AI-2, used by both Gram-negative and Gram-positive bacteria. QS can be divided into at least 4 steps: production of AIs by the bacterial cell; release of AIs, either actively or passively, into the surrounding environment; recognition of AIs by specific receptors; and leading to changes in gene regulation once they exceed a threshold concentration. The processes controlled by QS include virulence, competence, conjugation, antibiotic production, motility, sporulation, and biofilm formation.

## Related pathways
  Phenazine biosynthesis; Flagellar assembly
